L-tryptophan degradation via pyruvate pathway in Photobacterium gaetbulicola Gung47

Class: Amino-acid degradation. Proteins placed by automatic annotation (unreviewed entries).

Sub-pathway: indole and pyruvate from L-tryptophan
Step 1 of 1: tryptophanase (EC 4.1.99.1). Genes: tnaA (H744_1c0148, A0A0C5WG50)
  L-tryptophan + H2O = indole + pyruvate + NH4(+) [RHEA:19553]
